Organism: Ornithinimicrobium humiphilum. Proteins placed by automatic annotation (unreviewed entries).

Sub-pathway: protein N(6)-(lipoyl)lysine from octanoyl-[acyl-carrier-protein]
Step 1 of 2: lipoyl(octanoyl) transferase (EC 2.3.1.181). Genes: lipB (FB476_1324, A0A543KN12)
  octanoyl-[ACP] + L-lysyl-[protein] = N(6)-octanoyl-L-lysyl-[protein] + holo-[ACP] + H(+) [RHEA:17665]
Step 2 of 2: lipoyl synthase (EC 2.8.1.8). Genes: lipA (FB476_1317, A0A543KN05)
  [[Fe-S] cluster scaffold protein carrying a second [4Fe-4S](2+) cluster] + N(6)-octanoyl-L-lysyl-[protein] + 2 oxidized [2Fe-2S]-[ferredoxin] + 2 S-adenosyl-L-methionine + 4 H(+) = [[Fe-S] cluster scaffold protein] + N(6)-[(R)-dihydrolipoyl]-L-lysyl-[protein] + 4 Fe(3+) + 2 hydrogen sulfide + 2 5'-deoxyadenosine + 2 L-methionine + 2 reduced [2Fe-2S]-[ferredoxin] [RHEA:16585]

Pathway: protein lipoylation via endogenous pathway (protein modification) in Ornithinimicrobium humiphilum.
